# Vesicle trafficking > post-Golgi trafficking > vacuolar protein sorting > regulatory factor (COV1)

Organism: Lonicera japonica
Source: MapMan bin assignment (PLAZA 5.0)

Genes assigned to this bin (5):
Lj7A377T38, Lj2P584T24, Lj4C41T5, Lj7A652T83, Lj4A200T27

Identifier: 22.3.3.3
Parent bin: Vesicle trafficking > post-Golgi trafficking > vacuolar protein sorting
